A KEGG organism pathway
Organism: Methylobacterium phyllosphaerae (Prokaryotes > Bacteria > Alphaproteobacteria > Methylobacterium)
Projected from a reference pathway through KEGG orthologs, so not all of it need apply to this organism.

Reactions:
L-Methionine => S-Adenosyl-L-methionine. Orthophosphate + Diphosphate + S-Adenosyl-L-methionine <=> ATP + L-Methionine + H2O (R00177, EC 2.5.1.6). Catalysed by S-adenosylmethionine synthetase: MCBMB27_04001.
3-Dehydroshikimate => 3,5-Dehydroshikimate. 3-Dehydroshikimate + NADP+ <=> 3,5-Dehydroshikimate + NADPH + H+ (R12885, EC 1.1.1.25). Catalysed by shikimate dehydrogenase: MCBMB27_03790.

The pathway described above: Biosynthesis of various plant secondary metabolites - Methylobacterium phyllosphaerae
KEGG pathway mphy00999
Class: Metabolism > Biosynthesis of other secondary metabolites
